Organism: Ananas comosus
Source: MapMan bin assignment (PLAZA 5.0)

Genes assigned to this bin (42):
Aco000177, Aco007424, Aco007481, Aco009194, Aco009383, Aco010209, Aco011034, Aco011837, Aco011946, Aco012464, Aco012932, Aco013031, Aco014517, Aco017041, Aco019962, Aco022783, Aco025724, Aco027705, Aco027970, LOC109706475, LOC109708960, LOC109709243, LOC109710403, LOC109711212, LOC109712069,
LOC109714975, LOC109717311, LOC109717764, LOC109719393, LOC109719717, LOC109720460, LOC109721217, LOC109721346, LOC109721824, LOC109723650, LOC109724221, LOC109724237, LOC109725806, LOC109726516, LOC109726937, LOC109727275, LOC109727906

MapMan bin: Protein modification > phosphorylation > TKL protein kinase superfamily > RLCK-VII receptor-like protein kinase families > receptor-like protein kinase (RLCK-VIIa)
Identifier: 18.4.1.37.1
Parent bin: Protein modification > phosphorylation > TKL protein kinase superfamily > RLCK-VII receptor-like protein kinase families
